# Polyamine metabolism > putrescine biosynthesis > plastidial/nuclear pathway > N-carbamoylputrescine amidohydrolase

Organism: Oropetium thomaeum
Source: MapMan bin assignment (PLAZA 5.0)

Genes assigned to this bin (2):
- Ot_Chr4_g07825
- Ot_Chr1_g11357

Identifier: 8.1.1.3
Parent bin: Polyamine metabolism > putrescine biosynthesis > plastidial/nuclear pathway
